One subsystem of EMBL GEMs Chitinophaga sancti DSM 784, a genome-scale metabolic model of Chitinophaga sancti DSM 784: 3 reactions and 2 genes.
The model file names no subsystems; reactions are grouped by the subsystem or pathway that their identifiers have in BiGG, VMH, KEGG or MetaCyc, so a group may be only a fragment of its pathway.

reaction | equation | compartment | EC | gene rule | PMID
1-hydroxy-2-methyl-2-(E)-butenyl 4-diphosphate reductase (dmpp) | H+ + 1-hydroxy-2-methyl-2-(E)-butenyl 4-diphosphate + NADPH => Dimethylallyl diphosphate + H2O + NADP+ | cytosol | 1.17.1.2 | WP_072360952.1 | -
Hydroxymethylglutaryl-CoA lyase | Hydroxymethylglutaryl CoA => Acetoacetate + Acetyl-CoA | cytosol | 4.1.3.4 | WP_072357049.1 | -
1-hydroxy-2-methyl-2-(E)-butenyl 4-diphosphate reductase (ipdp) | H+ + 1-hydroxy-2-methyl-2-(E)-butenyl 4-diphosphate + NADPH => H2O + Isopentenyl diphosphate + NADP+ | cytosol | 1.17.1.2 | WP_072360952.1 | -

Subsystem: Terpenoid backbone biosynthesis